Tyrosine metabolism in Nocardia donostiensis W9944
Subsystem of EMBL GEMs Nocardia donostiensis W9944, a genome-scale metabolic model of Nocardia donostiensis W9944. It holds 7 reactions and 5 genes.
The model file names no subsystems; reactions are grouped by the subsystem or pathway that their identifiers have in BiGG, VMH, KEGG or MetaCyc, so a group may be only a fragment of its pathway.

reaction | equation | compartment | EC | gene rule | PMID
34HPPOR: 4 Hydroxyphenylpyruvateoxygen oxidoreductase | 3-(4-Hydroxyphenyl)pyruvate + O2 → CO2 + Homogentisate | cytosol | 1.13.11.27 | WP_077119365.1 | -
HGNTOR: Homogentisateoxygen 1 2 oxidoreductase  decyclizing | O2 + Homogentisate → H+ + 4 Maleylacetoacetate | cytosol | 1.13.11.5 | - | -
MACACI: Maleylacetoacetate isomerase | 4 Maleylacetoacetate → 4 Fumarylacetoacetate | cytosol | 5.2.1.2 | - | -
FUMAC: Fumarylacetoacetase | H2O + 4 Fumarylacetoacetate → Acetoacetate + Fumarate + H+ | cytosol | 3.7.1.2 | WP_081514199.1 | -
4C2HM6SADH: 4 carboxy 2 hydroxymuconate 6 semialdehyde dehydrogenase | H2O + Nicotinamide adenine dinucleotide + 2-Hydroxy-5-carboxymethylmuconate-Semialdehyde → 2 H+ + Nicotinamide adenine dinucleotide - reduced + 5-Carboxymethyl-2-hydroxymuconate | cytosol | 1.2.1.60 | - | -
HHDDI: 2-hydroxyhepta-2,4-diene-1,7-dioate isomerase | 2-Hydroxyhepta-2-4-dienedioate ⇌ 2-Oxohept-3-ene-1,7-dioate | cytosol | - | WP_077115829.1 | -
OHEDH: 2-oxo-hept-3-ene-1,7-dioate hydratase | H2O + 2-Oxohept-3-ene-1,7-dioate → 2,4-Dihydroxyhept-2-enedioate | cytosol | 4.2.1.- | WP_077118411.1 or WP_077120948.1 | -